Organism: Pedobacter soli. Proteins placed by automatic annotation (unreviewed entries).

Other members. Genes: efp (SAMN04488024_103395, A0A1G6QMM3), efp (SAMN04488024_103394, A0A1G6QN22)

Pathway: polypeptide chain elongation (protein biosynthesis) in Pedobacter soli.
